EMBL GEMs Streptomyces puniciscabiei TW1S1: Redox Metabolism
Organism: Streptomyces puniciscabiei TW1S1
7 reactions and 9 genes.
The model file names no subsystems; reactions are grouped by the subsystem or pathway that their identifiers have in BiGG, VMH, KEGG or MetaCyc, so a group may be only a fragment of its pathway.

1. BMNMSHS
   Mycothiol (reduced) + Bimane => 2 H+ + Bimane conjugated mycothiol (mtb)  (cytosol)

2. Cys-1D-myo-inositol 2-deoxy-D-glucopyranoside synthase
   ATP + L-Cysteine + 1D-myo-inositol 2-deoxy-D-glucopyranoside => AMP + 2 H+ + Diphosphate + Cys-1D-myo-inositol 2-deoxy-D-glucopyranoside  (cytosol)
   Genes: WP_069783959.1

3. Formyl coa hydrolase, EC 3.1.2.10
   Formyl-CoA + H2O => CoA + Formate + H+  (cytosol)
   Genes: WP_069782356.1

4. MYCTR
   NADP+ + 2 Mycothiol (reduced) <=> H+ + NADPH + Mycothiol (oxidized - dimer)  (cytosol)
   Genes: WP_069780694.1

5. MYCTR2
   Oxidized glutathione + 2 Mycothiol (reduced) <=> 2 Reduced glutathione + Mycothiol (oxidized - dimer)  (cytosol)
   Genes: WP_069780694.1

6. Peroxidase (multiple substrates), EC 1.11.1.7
   Hydrogen peroxide + Methanol => Formaldehyde + 2 H2O  (cytosol)
   Genes: WP_069776813.1

7. Aldehyde dehydrogenase  formaldehyde  NAD, EC 1.2.1.46
   Formaldehyde + H2O + NAD+ => Formate + 2 H+ + NADH  (cytosol)
   Genes: WP_069779038.1 or WP_069779059.1 or WP_069779496.1 or WP_069782687.1 or WP_069783030.1

Genes: WP_069779038.1, WP_069779059.1, WP_069779496.1, WP_069782687.1, WP_069783030.1, WP_069783959.1, WP_069782356.1, WP_069780694.1, WP_069776813.1